MapMan bin: Protein translocation > chloroplast > thylakoid membrane Sec1 translocation system > component SecY1
Species: Manihot esculenta
Database: MapMan bin assignment (MapMan store resource 540)
Identifier: 23.1.5.2
Parent bin: Protein translocation > chloroplast > thylakoid membrane Sec1 translocation system

Genes assigned to this bin (1):
- LOC110617660 (preprotein translocase subunit SCY1, chloroplastic)
